One subsystem of 753.27 (emmamglass/Bacterial_Pathogens_GENRE_Database), a genome-scale metabolic model of Pasteurella canis: 12 reactions and 11 genes.
The model file names no subsystems; reactions are grouped by the subsystem or pathway that their identifiers have in BiGG, VMH, KEGG or MetaCyc, so a group may be only a fragment of its pathway.
Identifiers like hsc:HVS_02405 are KEGG genes, often of other species, which seem to stand in for this genome's matching genes.

1. 3-Dehydro-L-gulonate:NAD+ 2-oxidoreductase, EC 1.1.1.130
   3-Dehydro-L-gulonate + NAD <=> 2,3-Dioxo-L-gulonate + NADH + H+  (cytosol)
   Genes: pdag:4362423_01625

2. 3-Dehydro-L-gulonate:NADP+ 2-oxidoreductase, EC 1.1.1.130
   NADP + 3-Dehydro-L-gulonate <=> NADPH + H+ + 2,3-Dioxo-L-gulonate  (cytosol)
   Genes: pdag:4362423_01625

3. Xylulokinase, EC 2.7.1.17
   D-Lyxulose + ATP <=> ADP + H+ + D-Xylulose5-phosphate  (cytosol)
   Genes: pdag:4362423_01918 or hsc:HVS_02405

4. L-ribulose-5-phosphate 4-epimerase, EC 5.1.3.4
   L-ribulose-5-phosphate <=> D-Xylulose5-phosphate  (cytosol)
   Genes: hso:HS_0773

5. ATP:D-ribulose 5-phosphotransferase, EC 2.7.1.16
   alpha-D-Ribulose + ATP <=> ADP + H+ + D-Ribulose5-phosphate  (cytosol)
   Genes: lpl:lp_3556

6. ATP:L-ribulose 5-phosphotransferase, EC 2.7.1.16
   L-Ribulose + ATP <=> L-ribulose-5-phosphate + ADP + H+  (cytosol)
   Genes: lpl:lp_3556

7. Ribulose Phosphate 3 Epimerase, EC 5.-.-.-, 5.1.3.1, 5.1.3.22
   L-ribulose-5-phosphate <=> L-Xylulose 5-phosphate  (cytosol)
   Genes: hsm:HSM_1239 or lua:D4A81_11870

8. ATP:L-xylulose 5-phosphotransferase, EC 2.7.1.53
   L-Lyxulose + ATP <=> L-Xylulose 5-phosphate + ADP + H+  (cytosol)
   Genes: hsm:HSM_1237

9. GALU, EC 2.7.7.9
   UTP + Glucose-1-phosphate <=> PPi + UDP-glucose  (cytosol)
   Genes: pmv:PMCN06_1954

10. ATP:3-dehydro-L-gulonate 6-phosphotransferase, EC 2.7.1.53
   ATP + 3-Dehydro-L-gulonate <=> ADP + H+ + 3-keto-L-gulonate-6-phosphate  (cytosol)
   Genes: hsm:HSM_1237

11. 3-dehydro-L-gulonate-6-phosphate carboxy-lyase, EC 4.1.1.85
   3-keto-L-gulonate-6-phosphate + H+ => CO2 + L-Xylulose 5-phosphate  (cytosol)
   Genes: pmu:PM1246

12. D-Lyxose aldose-ketose-isomerase, EC 5.3.1.15
   D-Lyxulose <=> alpha-D-Lyxose  (cytosol)
   Genes: pdag:4362423_01915

Subsystem: Pentose and glucuronate interconversions